Nitrogen metabolism - Candidatus Xianfuyuplasma coldseepsis
KEGG pathway xcl00910
Organism: Candidatus Xianfuyuplasma coldseepsis (Prokaryotes > Bacteria > Mycoplasmatota > Xianfuyuplasma)
Projected from a reference pathway through KEGG orthologs, so not all of it need apply to this organism.
Class: Metabolism > Energy metabolism

The biological process of the nitrogen cycle is a complex interplay among different microorganisms catalyzing different reactions, where nitrogen is found in various oxidation states ranging from +5 in nitrate to -3 in ammonia. The core nitrogen cycle involves four reduction pathways and two oxidation pathways. Nitrogen fixation is the process of reducing atmospheric molecular nitrogen to ammonia, a biologically useful reduced form incorporated into amino acids and other vital compounds. The ability of fixing atmospheric nitrogen by the nitrogenase enzyme complex is present in restricted prokaryotes (diazotrophs). The other reduction pathways are assimilatory nitrate reduction and dissimilatory nitrate reduction both for conversion to ammonia, and denitrification. Denitrification is a respiration in which nitrate or nitrite is reduced as a terminal electron acceptor under low oxygen or anoxic conditions, producing gaseous nitrogen compounds (N2, NO and N2O) to the atmosphere. The two oxidation pathways are nitrification and anaerobic ammonium oxidation (anammox). Nitrification is the oxidation of ammonia (NH3) with oxygen into nitrite followed by the oxidation of nitrite into nitrate. The first step is performed by ammonia-oxidizing microorganisms (e.g., Nitrosomonas and Nitrosococcus) and the second step by nitrite-oxidizing microorganisms (e.g., Nitrobacter). Anammox is a biochemical process of oxidizing ammonium (NH4+) into dinitrogen gas (N2) using nitrite as an electron acceptor. It occurs in the anammoxosome, a membrane bound compartment inside the cytoplasm, of anammox bacteria (e.g., Planctomycetes).

Reactions
  Carbamoyl phosphate => Carbamate. ATP + Carbamate <=> ADP + Carbamoyl phosphate (R01395, EC 2.7.2.2). Catalysed by carbamate kinase: arcC (G4Z02_05225).
  Ammonia => L-Glutamine. ATP + L-Glutamate + Ammonia <=> ADP + Orthophosphate + L-Glutamine (R00253, EC 6.3.1.2). Catalysed by glutamine synthetase: glnA (G4Z02_03825).
  L-Glutamate <=> Ammonia. L-Glutamate + NADP+ + H2O <=> 2-Oxoglutarate + Ammonia + NADPH + H+ (R00248, EC 1.4.1.13, 1.4.1.4). Catalysed by glutamate dehydrogenase (NADP+): gdhA (G4Z02_00060); glutamate synthase (NADPH) small chain: gltA (G4Z02_01530), G4Z02_02420, G4Z02_09370.
  L-Glutamine => L-Glutamate. 2 L-Glutamate + NADP+ <=> L-Glutamine + 2-Oxoglutarate + NADPH + H+ (R00114, EC 1.4.1.13). Catalysed by glutamate synthase (NADPH) small chain: gltA, G4Z02_02420, G4Z02_09370.
  2-Nitropropane => Nitrite. Ethylnitronate + Oxygen + Reduced FMN <=> Acetaldehyde + Nitrite + FMN + H2O (R00025, EC 1.13.12.16). Catalysed by nitronate monooxygenase: G4Z02_05250.
